Pathway: Peroxisome - Granulicatella adiacens
KEGG pathway gad04146
Organism: Granulicatella adiacens (Prokaryotes > Bacteria > Bacilli > Granulicatella)
Projected from a reference pathway through KEGG orthologs, so not all of it need apply to this organism.
Only part of this genome's gene assignments is listed here.
Class: Cellular Processes > Transport and catabolism

[Genes]
mvk (K8O88_04305): mevalonate kinase [K00869; EC 2.7.1.36]
K8O88_07505: superoxide dismutase [K04564; EC 1.15.1.1]
